Thiamine biosynthesis in Candidatus Kinetoplastibacterium desouzaii TCC079E

Genome GCF_000340795.1 (Betaproteobacteria); 5 of 11 orthologous groups present.

- ThiD, Hydroxymethylpyrimidine/phosphomethylpyrimidine kinase (COG0351; EC 2.7.1.49;EC 2.7.4.7): CDSE_RS00320 (WP_015396034.1, 278 aa)
- ThiS, Sulfur carrier protein ThiS (COG2104): CDSE_RS00420 (WP_015396052.1, 66 aa)
- ThiE, Thiamine monophosphate synthase (COG0352; EC 2.5.1.3): CDSE_RS00340 (WP_015396038.1, 322 aa), CDSE_RS03290 (WP_015396585.1, 221 aa)
- ThiG, Thiazole synthase ThiGH, ThiG subunit (COG2022; EC 2.8.1.10): CDSE_RS00325 (WP_015396035.1, 265 aa)
- ThiL, Thiamine monophosphate kinase (COG0611; EC 2.7.4.16): CDSE_RS01490 (WP_015396242.1, 318 aa)
Not found in this genome: ThiC (COG0422), ThiI (COG0301), ThiH (COG1060), ThiM (COG2145), ThiN (COG1564), ThiR (COG1992)
